MapMan bin: Protein biosynthesis > ribosome biogenesis > small ribosomal subunit (SSU) > SSU proteome > component RPS28
Species: Acer truncatum
Database: MapMan bin assignment (PLAZA 5.0)
Identifier: 17.1.3.1.30
Parent bin: Protein biosynthesis > ribosome biogenesis > small ribosomal subunit (SSU) > SSU proteome

Genes assigned to this bin (2):
- Atru.chr6.2161
- Atru.chr8.1233
